A KEGG organism pathway
Organism: Actinomyces howellii (Prokaryotes > Bacteria > Actinomycetota > Actinomyces)
Genes are placed on KEGG's reference pathway by orthology. The organism may not use every step.

## Genes
* pcrA_1 (NCTC11636_00890): ATP-dependent DNA helicase pcrA [K03657; EC 5.6.2.4]
* pcrA_2 (NCTC11636_02500): ATP-dependent DNA helicase pcrA [K03657; EC 5.6.2.4]
* uvrD (NCTC11636_02553): DNA helicase II [K03657; EC 5.6.2.4]
* xseA (NCTC11636_02216): Exodeoxyribonuclease 7 large subunit [K03601; EC 3.1.11.6]
* xseB (NCTC11636_02215): Exodeoxyribonuclease 7 small subunit [K03602; EC 3.1.11.6]
* ssb_1 (NCTC11636_01310): Helix-destabilizing protein [K03111]
* ssb_2 (NCTC11636_01751): Helix-destabilizing protein [K03111]
* ssb_3 (NCTC11636_02632): Helix-destabilizing protein [K03111]
* dnaE_2 (NCTC11636_00721): DNA polymerase III subunit alpha [K02337; EC 2.7.7.7]
* dnaN (NCTC11636_01708): DNA polymerase III subunit beta [K02338; EC 2.7.7.7]
* dnaX_1 (NCTC11636_01868): DNA polymerase III subunit tau [K02343; EC 2.7.7.7]
* NCTC11636_00171: DNA polymerase III, delta subunit [K02340; EC 2.7.7.7]
* dnaX_2 (NCTC11636_01939): DNA polymerase III subunit tau [K02341; EC 2.7.7.7]
* polC_1 (NCTC11636_00550): DNA polymerase III polC-type [K02342; EC 2.7.7.7]
* NCTC11636_01062: DNA polymerase III subunit epsilon [K02342; EC 2.7.7.7]
* polC_2 (NCTC11636_01443): DNA polymerase III polC-type [K02342; EC 2.7.7.7]
* ligA (NCTC11636_02589): DNA ligase [K01972; EC 6.5.1.2]

Name of this pathway: Mismatch repair - Actinomyces howellii
KEGG pathway ahw03430
Class: Genetic Information Processing > Replication and repair

DNA mismatch repair (MMR) is a highly conserved biological pathway that plays a key role in maintaining genomic stability. MMR corrects DNA mismatches generated during DNA replication, thereby preventing mutations from becoming permanent in dividing cells. MMR also suppresses homologous recombination and was recently shown to play a role in DNA damage signaling. Defects in MMR are associated with genome-wide instability, predisposition to certain types of cancer including HNPCC, resistance to certain chemotherapeutic agents, and abnormalities in meiosis and sterility in mammalian systems. The Escherichia coli MMR pathway has been extensively studied and is well characterized. In E. coli, the mismatch-activated MutS-MutL-ATP complex licenses MutH to incise the nearest unmethylated GATC sequence. UvrD and an exonuclease generate a gap. This gap is filled by pol III and DNA ligase. The GATC sites are then methylated by Dam. Several human MMR proteins have been identified based on their homology to E. coli MMR proteins. These include human homologs of MutS and MutL. Although E. coli MutS and MutL proteins are homodimers, human MutS and MutL homologs are heterodimers. The role of hemimethylated dGATC sites as a signal for strand discrimination is not conserved from E. coli to human. Human MMR is presumed to be nick-directed in vivo, and is thought to discriminate daughter and template strands using a strand-specific nick.
